Lipid metabolism > lipid degradation > phospholipase activities > phospholipase C activities > phospholipase C (nPLC)
Setaria italica, MapMan bin assignment (PLAZA 5.0)

Identifier: 5.7.2.3.1
Parent bin: Lipid metabolism > lipid degradation > phospholipase activities > phospholipase C activities

Genes assigned to this bin (5):
Seita.5G067300, Seita.5G456700, Seita.8G170900, Seita.9G007200, Seita.9G027800
